Quinolate metabolism in Edolisoma coerulescens

Class: Secondary metabolite metabolism. Proteins placed by automatic annotation (unreviewed entries).

Member: aminocarboxymuconate-semialdehyde decarboxylase (EC 4.1.1.45). Genes: Acmsd (EDOCOE_R11042, A0A7K9NGK0)
  (2Z,4Z)-2-amino-3-carboxymuconate 6-semialdehyde + H(+) = 2-aminomuconate 6-semialdehyde + CO2 [RHEA:16557]
